# Peroxisome - Planktomarina temperata
KEGG pathway ptp04146
Organism: Planktomarina temperata (Prokaryotes > Bacteria > Alphaproteobacteria > Planktomarina)
Derived from the reference map by orthology, which does not show that the pathway is active here.
Class: Cellular Processes > Transport and catabolism

Peroxisomes are essential organelles that play a key role in redox signalling and lipid homeostasis. They contribute to many crucial metabolic processes such as fatty acid oxidation, biosynthesis of ether lipids and free radical detoxification. The biogenesis of peroxisomes starts with the early peroxins PEX3, PEX16 and PEX19 and proceeds via several steps. The import of membrane proteins into peroxisomes needs PEX19 for recognition, targeting and insertion via docking at PEX3. Matrix proteins in the cytosol are recognized by peroxisomal targeting signals (PTS) and transported to the docking complex at the peroxisomal membrane. Peroxisomes' deficiencies lead to severe and often fatal inherited peroxisomal disorders (PD). PDs are usually classified in two groups. The first group is disorders of peroxisome biogenesis which include Zellweger syndrome, and the second group is single peroxisomal enzyme deficiencies.

## Genes
RCA23_c28620: putative long-chain-fatty-acid-CoA ligase [K01897; EC 6.2.1.3]
nudc (RCA23_c06240): NADH pyrophosphatase Nudc [K03426; EC 3.6.1.22]
RCA23_c05200: malonyl-CoA decarboxylase [K01578; EC 4.1.1.9]
sgaA1 (RCA23_c09760): serine--glyoxylate aminotransferase SgaA [K00830; EC 2.6.1.44, 2.6.1.45, 2.6.1.51]
sgaA2 (RCA23_c28310): serine--glyoxylate aminotransferase SgaA [K00830; EC 2.6.1.44, 2.6.1.45, 2.6.1.51]
icd (RCA23_c03030): isocitrate dehydrogenase Icd [K00031; EC 1.1.1.42]
mvaB (RCA23_c13500): hydroxymethylglutaryl-CoA lyase MvaB [K01640; EC 4.1.3.4]
sodB (RCA23_c18480): superoxide dismutase SodB [K04564; EC 1.15.1.1]
